Organism: Lotus japonicus
Source: MapMan bin assignment (PLAZA 5.0)

Genes assigned to this bin (1):
- Lj1g0004393

MapMan bin: RNA biosynthesis > RNA polymerase II-dependent transcription > upstream transcription pausing > regulatory protein (BDR)
Identifier: 15.3.7.1
Parent bin: RNA biosynthesis > RNA polymerase II-dependent transcription > upstream transcription pausing
